Retinoid metabolism in retina: healthy vs. RLBP1-deficient
Equus caballus pathway, WikiPathways WP5532
This pathway was inferred from Homo sapiens pathway WP5532.gpml (WP5532_r140907) with a 100.0% conversion rate.
Classified as: retinitis pigmentosa; retinal rod cell; Newfoundland cone-rod dystrophy; fundus albipunctatus; Mueller cell; compound eye cone cell; retinal pigment epithelial cell

RLBP1 encodes CRALBP, a cellular retinaldehyde-binding protein that functions as a soluble retinoid carrier in the visual cycle of the eye. Mutations in RLBP1 are linked to recessively inherited conditions, such as Bothnia dystrophy, retinitis pigmentosa, retinitis punctata albescens, fundus albipunctatus, and Newfoundland rod-cone dystrophy.

Interactions (the order is not curated; it follows the arrows of the diagram):
1. RLBP1:11cisRAL complex -> 11cisRAL (dashed line)
2. atRAL -> atROL
3. 11cisRAL -> atRAL
4. atRAL -> RLBP1:atROL complex
5. atROL -> atRAL
6. atROL -> (11cisRE, atRE)
7. (11cisRE, atRE) -> 11cisROL
8. 11cisROL -> (11cisRE, atRE)
9. 11cisROL -> RLBP1:11cisRAL complex (dashed line)
10. 11cisROL -> RLBP1:11cisRAL complex
11. RLBP1:11cisRAL complex -> 11cisRAL
12. RLBP1:atROL complex -> 11cisRAL
13. RLBP1:atROL complex -> 11cisRAL (dashed line)

Genes and proteins (1): RLBP1

Metabolites: 11cisRE, atRE, atROL, 11cisROL, atRAL, 11cisRAL

Diagram labels: Healthy retina; RLBP1-deficient retina; Retinal pigment epithelial cell; Cone cell; Rod cell; Mueller cell
Notes on components:
- RLBP1: "Cralbpa" in source
References:
- Schlegel DK et al. (2021) Disturbed retinoid metabolism upon loss of rlbp1a impairs cone function and leads to subretinal lipid deposits and photoreceptor degeneration in the zebrafish retina. Elife. PMID 34668483